Organism: Desulfofundulus thermobenzoicus. Proteins placed by automatic annotation (unreviewed entries).

Sub-pathway: (R)-pantoate from 3-methyl-2-oxobutanoate
Step 1 of 2: 3-methyl-2-oxobutanoate hydroxymethyltransferase (EC 2.1.2.11). Genes: panB (GFC01_05065, A0A6N7INX4), panB (GFC01_13655, A0A6N7ITN1)
  (6R)-5,10-methylene-5,6,7,8-tetrahydrofolate + 3-methyl-2-oxobutanoate + H2O = 2-dehydropantoate + (6S)-5,6,7,8-tetrahydrofolate [RHEA:11824]

Sub-pathway: beta-alanine from L-aspartate
Step 1 of 1: aspartate 1-decarboxylase (EC 4.1.1.11). Genes: panD (GFC01_13645, A0A6N7IUU3)
  L-aspartate + H(+) = beta-alanine + CO2 [RHEA:19497]

Sub-pathway: (R)-pantothenate from (R)-pantoate and beta-alanine
Step 1 of 1: pantoate--beta-alanine ligase (AMP-forming) (EC 6.3.2.1). Genes: panC (GFC01_13650, A0A6N7IT93)
  (R)-pantoate + beta-alanine + ATP = (R)-pantothenate + AMP + diphosphate + H(+) [RHEA:10912]

Pathway: (R)-pantothenate biosynthesis (cofactor biosynthesis) in Desulfofundulus thermobenzoicus.
